Regulon: Oropetium_20150105_22749 targets
Species: Oropetium thomaeum
Database: PlantRegMap
Method: promoter motif matches that lie in conserved elements or pass the FunTFBS conservation filter

Targets with a functional binding site (FunTFBS) (15):
Oropetium_20150105_01230, Oropetium_20150105_16746, Oropetium_20150105_06115, Oropetium_20150105_17439, Oropetium_20150105_27503, Oropetium_20150105_23025, Oropetium_20150105_06003, Oropetium_20150105_04472, Oropetium_20150105_28191, Oropetium_20150105_09204, Oropetium_20150105_15472, Oropetium_20150105_26412, Oropetium_20150105_24347, Oropetium_20150105_06099, Oropetium_20150105_09893

Targets with a motif in a conserved element (30):
Oropetium_20150105_00224, Oropetium_20150105_00279, Oropetium_20150105_00607, Oropetium_20150105_00849, Oropetium_20150105_01015, Oropetium_20150105_01275, Oropetium_20150105_01645, Oropetium_20150105_03844, Oropetium_20150105_04355, Oropetium_20150105_05699, Oropetium_20150105_05758, Oropetium_20150105_07385, Oropetium_20150105_07660, Oropetium_20150105_07863, Oropetium_20150105_07920, Oropetium_20150105_10165, Oropetium_20150105_12269, Oropetium_20150105_12518, Oropetium_20150105_13123, Oropetium_20150105_15161, Oropetium_20150105_17457, Oropetium_20150105_17896, Oropetium_20150105_21084, Oropetium_20150105_21622, Oropetium_20150105_22817,
Oropetium_20150105_23085, Oropetium_20150105_23270, Oropetium_20150105_25520, Oropetium_20150105_28330, Oropetium_20150105_28331
